# Peroxisome - Pengzhenrongella phosphoraccumulans
KEGG pathway pphp04146
Organism: Pengzhenrongella phosphoraccumulans (Prokaryotes > Bacteria > Actinomycetota > Pengzhenrongella)
Genes are placed on KEGG's reference pathway by orthology. The organism may not use every step.
Class: Cellular Processes > Transport and catabolism

Peroxisomes are essential organelles that play a key role in redox signalling and lipid homeostasis. They contribute to many crucial metabolic processes such as fatty acid oxidation, biosynthesis of ether lipids and free radical detoxification. The biogenesis of peroxisomes starts with the early peroxins PEX3, PEX16 and PEX19 and proceeds via several steps. The import of membrane proteins into peroxisomes needs PEX19 for recognition, targeting and insertion via docking at PEX3. Matrix proteins in the cytosol are recognized by peroxisomal targeting signals (PTS) and transported to the docking complex at the peroxisomal membrane. Peroxisomes' deficiencies lead to severe and often fatal inherited peroxisomal disorders (PD). PDs are usually classified in two groups. The first group is disorders of peroxisome biogenesis which include Zellweger syndrome, and the second group is single peroxisomal enzyme deficiencies.

## Genes
* VTA80_07820: acyl-CoA dehydrogenase [K00232; EC 1.3.3.6]
* VTA80_02485: AMP-dependent synthetase/ligase [K01897; EC 6.2.1.3]
* VTA80_15525: long-chain fatty acid--CoA ligase [K01897; EC 6.2.1.3]
* VTA80_16950: AMP-dependent synthetase/ligase [K01897; EC 6.2.1.3]
* VTA80_17715: AMP-binding protein [K01897; EC 6.2.1.3]
* VTA80_19055: long-chain-fatty-acid--CoA ligase [K01897; EC 6.2.1.3]
* nudC (VTA80_13050): (GenBank) NAD(+) diphosphatase [K03426; EC 3.6.1.22]
* VTA80_12870: NADP-dependent isocitrate dehydrogenase [K00031; EC 1.1.1.42]
* VTA80_17995: catalase [K03781; EC 1.11.1.6]
* VTA80_02540: superoxide dismutase [K04564; EC 1.15.1.1]
* VTA80_09850
